Gut microbiome atlas model msp_0918: Drug metabolism - cytochrome P450
Organism: unclassified Prevotella (metagenomic species pangenome msp_0918)
3 reactions.
The model file names no subsystems; reactions are grouped by the subsystem or pathway that their identifiers have in BiGG, VMH, KEGG or MetaCyc, so a group may be only a fragment of its pathway.

- NADH + H+ + Aldophosphamide <-> NAD + Alcophosphamide in the cytosol. alcophosphamide:NAD+ oxidoreductase (EC 1.1.1.1), no gene assigned.
- NADH + H+ + 3-Carbamoyl-2-phenylpropionaldehyde -> NAD + 2-Phenyl-1,3-propanediol monocarbamate in the cytosol. 2-phenyl-1,3-propanediol monocarbamate:NAD+ oxidoreductase (EC 1.1.1.1), no gene assigned.
- NADH + H+ + 5-Phenyl-1,3-oxazinane-2,4-dione -> NAD + 4-Hydroxy-5-phenyltetrahydro-1,3-oxazin-2-one in the cytosol. 4-hydroxy-5-phenyltetrahydro-1,3-oxazin-2-one:NAD+ oxidoreductase (EC 1.1.1.1), no gene assigned.